Carbon fixation in photosynthetic organisms - Humisphaera borealis
KEGG pathway hbs00710
Organism: Humisphaera borealis (Prokaryotes > Bacteria > Planctomycetota > Humisphaera)
The steps and any description are KEGG's general ones. This genome's genes are matched to them by orthology.
Class: Metabolism > Energy metabolism

Reductive pentose phosphate cycle (Calvin cycle) (module M00165, partly present):
(1) CO2 + D-Ribulose 1,5-bisphosphate => 3-Phospho-D-glycerate. Reaction R00024. No gene is listed for this step.
(2) 3-Phospho-D-glycerate => 3-Phospho-D-glyceroyl phosphate. Reaction R01512. No gene is listed for this step.
(3) 3-Phospho-D-glyceroyl phosphate => D-Glyceraldehyde 3-phosphate. D-Glyceraldehyde 3-phosphate + Orthophosphate + NAD+ <=> 3-Phospho-D-glyceroyl phosphate + NADH + H+ (R01061, EC 1.2.1.12). Catalysed by glyceraldehyde 3-phosphate dehydrogenase (phosphorylating): gap (IPV69_22255).
(4) D-Glyceraldehyde 3-phosphate <=> Glycerone phosphate (R01015, EC 5.3.1.1). Catalysed by triosephosphate isomerase (TIM): IPV69_21970.
(5) D-Glyceraldehyde 3-phosphate + Glycerone phosphate => D-Fructose 1,6-bisphosphate. D-Fructose 1,6-bisphosphate <=> Glycerone phosphate + D-Glyceraldehyde 3-phosphate (R01068, EC 4.1.2.13). Catalysed by fructose-bisphosphate aldolase, class II: IPV69_26350; fructose-bisphosphate aldolase, class I: IPV69_08100.
(6) D-Fructose 1,6-bisphosphate => D-Fructose 6-phosphate. D-Fructose 1,6-bisphosphate + H2O <=> D-Fructose 6-phosphate + Orthophosphate (R00762, EC 3.1.3.11). Catalysed by fructose-1,6-bisphosphatase III: IPV69_14570.
(7) D-Fructose 6-phosphate + D-Glyceraldehyde 3-phosphate => D-Erythrose 4-phosphate + D-Xylulose 5-phosphate. Reaction R01067. No gene is listed for this step.
(8) D-Erythrose 4-phosphate + Glycerone phosphate => Sedoheptulose 1,7-bisphosphate. Sedoheptulose 1,7-bisphosphate <=> Glycerone phosphate + D-Erythrose 4-phosphate (R01829, EC 4.1.2.13). Catalysed by fructose-bisphosphate aldolase, class II: IPV69_26350; fructose-bisphosphate aldolase, class I: IPV69_08100.
(9) From the product of step 7: D-Erythrose 4-phosphate + D-Fructose 6-phosphate => Sedoheptulose 7-phosphate + D-Glyceraldehyde 3-phosphate. Sedoheptulose 7-phosphate + D-Glyceraldehyde 3-phosphate <=> D-Erythrose 4-phosphate + D-Fructose 6-phosphate (R08575, EC 2.2.1.2). Catalysed by transaldolase: IPV69_10355, IPV69_14410.
(10) From the product of step 8: Sedoheptulose 1,7-bisphosphate => Sedoheptulose 7-phosphate. Reaction R01845. No gene is listed for this step.
(11) Sedoheptulose 7-phosphate + D-Glyceraldehyde 3-phosphate => D-Ribose 5-phosphate + D-Xylulose 5-phosphate. Reaction R01641. No gene is listed for this step.
(12) D-Ribose 5-phosphate <=> D-Ribulose 5-phosphate (R01056, EC 5.3.1.6). Catalysed by ribose 5-phosphate isomerase A: rpiA (IPV69_23080); ribose 5-phosphate isomerase B: rpiB (IPV69_12160).
(13) From the product of step 11: D-Xylulose 5-phosphate => D-Ribulose 5-phosphate. D-Ribulose 5-phosphate <=> D-Xylulose 5-phosphate (R01529, EC 5.1.3.1). Catalysed by ribulose-phosphate 3-epimerase: rpe (IPV69_11325).
(14) D-Ribulose 5-phosphate => D-Ribulose 1,5-bisphosphate. Reaction R01523. No gene is listed for this step.

Further reactions:
Oxaloacetate => (S)-Malate. (S)-Malate + NAD+ <=> Oxaloacetate + NADH + H+ (R00342, EC 1.1.1.37). Catalysed by malate dehydrogenase: mdh (IPV69_18990).
Pyruvate => Phosphoenolpyruvate. ATP + Pyruvate + Orthophosphate <=> AMP + Phosphoenolpyruvate + Diphosphate (R00206, EC 2.7.9.1). Catalysed by pyruvate, orthophosphate dikinase: IPV69_17115.
